Organism: Pelodictyon luteolum DSM 273. Proteins placed by automatic annotation (unreviewed entries).

Member: 3,8-divinyl protochlorophyllide a 8-vinyl-reductase (NADPH) (EC 1.3.1.75). Genes: Plut_0471 (Q3B5M2)
  protochlorophyllide a + NADP(+) = 3,8-divinyl protochlorophyllide a + NADPH + H(+) [RHEA:48884]

Pathway: chlorophyll biosynthesis (porphyrin-containing compound metabolism) in Pelodictyon luteolum DSM 273.
